Nitrogen metabolism in Pseudomonas veronii 1YdBTEX2
Subsystem of Pseudomonas_veronii_1YdBTEX2_SEED_model (auz107/DS_Lab), a genome-scale metabolic model of Pseudomonas veronii 1YdBTEX2. It holds 6 reactions and 8 genes.
The model file names no subsystems; reactions are grouped by the subsystem or pathway that their identifiers have in BiGG, VMH, KEGG or MetaCyc, so a group may be only a fragment of its pathway.

reaction | equation | compartment | EC | gene rule | PMID
Ferrocytochrome-c:oxygen oxidoreductase | NO + H2O + Cytochrome c3+ <=> Nitrite + 2 H+ + Cytochrome c2+ | cytosol_0 | 1.7.2.1 | kb|g.31903.CDS.4933 | -
ammonium-hydroxide:NADP+ oxidoreductase | Nitrite + 5 H+ + 3 NADH => NH3 + 2 H2O + 3 NAD | cytosol_0 | 1.7.1.4 | kb|g.31903.CDS.2905 and kb|g.31903.CDS.2746 and kb|g.31903.CDS.2891 | -
ammonium-hydroxide:NAD(P)+ oxidoreductase | Nitrite + 5 H+ + 3 NADPH => 3 NADP + NH3 + 2 H2O | cytosol_0 | 1.7.1.4 | kb|g.31903.CDS.2746 or kb|g.31903.CDS.2891 | -
Carbonic acid hydro-lyase | H+ + H2CO3 <=> H2O + CO2 | cytosol_0 | 4.2.1.1 | kb|g.31903.CDS.249 or kb|g.31903.CDS.4868 | -
Nitrous-oxide:(acceptor) oxidoreductase (NO-forming) | 2 NO + 2 H+ + NADH <=> H2O + NAD + Nitrous oxide | cytosol_0 | 1.7.99.7 | kb|g.31903.CDS.5612 or kb|g.31903.CDS.5705 | -
carbamate hydro-lyase | 2 H+ + Carbamate <=> NH3 + CO2 | cytosol_0 | 4.2.1.104 | unknown gene | -

Genes: kb|g.31903.CDS.4933, kb|g.31903.CDS.2905, kb|g.31903.CDS.2746, kb|g.31903.CDS.2891, kb|g.31903.CDS.249, kb|g.31903.CDS.4868, kb|g.31903.CDS.5612, kb|g.31903.CDS.5705